Organism: Brachypodium distachyon
Source: MapMan bin assignment (PLAZA 5.0)

Genes assigned to this bin (1):
- LOC100840063 (uncharacterized LOC100840063)

MapMan bin: Cell cycle organisation > organelle division > plastid division > peptidoglycan system > UDP-N-acetylmuramic acid pentapeptide formation > D-alanine:D-alanine ligase (DDL)
Identifier: 13.6.1.8.2.5
Parent bin: Cell cycle organisation > organelle division > plastid division > peptidoglycan system > UDP-N-acetylmuramic acid pentapeptide formation
